A KEGG organism pathway
Organism: Cutibacterium granulosum (Prokaryotes > Bacteria > Actinomycetota > Cutibacterium)
Genes are placed on KEGG's reference pathway by orthology. The organism may not use every step.

Reactions:
UDP-glucose <=> UDP-glucuronate. UDP-glucose + H2O + 2 NAD+ <=> UDP-glucuronate + 2 NADH + 2 H+ (R00286, EC 1.1.1.22). Catalysed by UDPglucose 6-dehydrogenase: ugd (4412665_00901).
D-Glucose 1-phosphate => UDP-glucose. UTP + D-Glucose 1-phosphate <=> Diphosphate + UDP-glucose (R00289, EC 2.7.7.9). Catalysed by UTP--glucose-1-phosphate uridylyltransferase: 4412665_00829.
D-Ribulose 5-phosphate <=> D-Xylulose 5-phosphate (R01529, EC 5.1.3.1). Catalysed by ribulose-phosphate 3-epimerase: rpe (4412665_01311).

Name of this pathway: Pentose and glucuronate interconversions - Cutibacterium granulosum
KEGG pathway cgrn00040
Class: Metabolism > Carbohydrate metabolism
